Clusters of the STRING functional association network
Organism: Heyndrickxia coagulans

UvrB/uvrC motif, and PIN domain: AB434_1239, AB434_1240, mcsB, AB434_1242, AB434_1244
Mixed, incl. Secondary active transmembrane transporter activity, and Phosphorelay signal transduction system: AB434_0308, AB434_0309, AB434_0393, AB434_0394, AB434_0551, AB434_0552, AB434_0553, AB434_0554, AB434_0618, pcp, AB434_0655, AB434_0656, pxpA, AB434_0658, AB434_0659, AB434_0660, AB434_0722, AB434_0768, AB434_0769, AB434_1032, AB434_1033, AB434_1034, AB434_1035, AB434_1036, metN, AB434_1038, AB434_1039, AB434_1041, AB434_1042, AB434_1043, AB434_1044, pepT, AB434_1612, AB434_1613, AB434_1614, AB434_1615, AB434_1616, AB434_1617, AB434_1868, AB434_1869, AB434_1870, AB434_1871, AB434_1872, AB434_1873, AB434_1874, AB434_1875, AB434_1964, AB434_2519, AB434_2520, AB434_2521, AB434_2522, AB434_2674
Mixed, incl. Styrene degradation, and Phosphorelay signal transduction system: AB434_0308, AB434_0309, AB434_0618, AB434_1032, AB434_1033, AB434_1034, AB434_1035, AB434_1036, metN, AB434_1038, AB434_1039, AB434_1041, AB434_1042, AB434_1043, AB434_1044, pepT, AB434_1612, AB434_1613, AB434_1614, AB434_1615, AB434_1616, AB434_1617, AB434_1868, AB434_1869, AB434_1870, AB434_1871, AB434_1872, AB434_1873, AB434_1874, AB434_1875, AB434_1964, AB434_2519, AB434_2520, AB434_2521, AB434_2522
Mixed, incl. Phosphorelay signal transduction system, and Organic anion transmembrane transporter activity: AB434_0308, AB434_0309, AB434_1032, AB434_1033, AB434_1034, AB434_1035, AB434_1036, metN, AB434_1038, AB434_1039, AB434_1041, AB434_1042, AB434_1043, AB434_1044, pepT, AB434_1612, AB434_1613, AB434_1614, AB434_1615, AB434_1616, AB434_1617
Mixed, incl. 5TMR of 5TMR-LYT, and LytTr DNA-binding domain: AB434_0308, AB434_0309, AB434_1032, AB434_1033, AB434_1034, AB434_1035, AB434_1036, metN, AB434_1038, AB434_1039, AB434_1041, AB434_1042, AB434_1043, AB434_1044, pepT
Mixed, incl. Peptide catabolic process, and Sulfur amino acid transport: AB434_1035, AB434_1036, metN, AB434_1038, AB434_1039, AB434_1041, AB434_1042, AB434_1043, AB434_1044, pepT
Mixed, incl. Peptide catabolic process, and MatE: AB434_1041, AB434_1042, AB434_1043, AB434_1044, pepT
Mixed, incl. Sulfur amino acid transport, and Lipoprotein: AB434_1035, AB434_1036, metN, AB434_1038, AB434_1039
5TMR of 5TMR-LYT, and LytTr DNA-binding domain: AB434_0308, AB434_0309, AB434_1032, AB434_1033, AB434_1034
Mixed, incl. SpoOB, alpha-helical domain, and Tricarboxylic acid metabolic process: AB434_1612, AB434_1613, AB434_1614, AB434_1615, AB434_1616, AB434_1617
Mixed, incl. Styrene degradation, and Proline transport: AB434_0618, AB434_1868, AB434_1869, AB434_1870, AB434_1871, AB434_1872, AB434_1873, AB434_1874, AB434_1875, AB434_1964, AB434_2519, AB434_2520, AB434_2521, AB434_2522
Styrene degradation, and Microbody: AB434_0618, AB434_1874, AB434_1964, AB434_2519, AB434_2520, AB434_2521, AB434_2522
Mixed, incl. Proline transport, and Histidine kinase: AB434_1868, AB434_1869, AB434_1870, AB434_1871, AB434_1872, AB434_1873, AB434_1875
Mixed, incl. Peptidase S26, and K homology domain superfamily, prokaryotic type: AB434_1140, AB434_2707, AB434_2709, AB434_2710, AB434_2713, AB434_2714, rimM, trmD, AB434_2718, rnhB, AB434_2721, AB434_2722, lepB
Mixed, incl. Dicarboxylic acid transport, and Cyclophilin-like domain superfamily: AB434_0393, AB434_0394, pcp, AB434_0655, AB434_0656, pxpA, AB434_0658, AB434_0659, AB434_0660, AB434_0722, AB434_0768, AB434_0769, AB434_2674
Mixed, incl. Cyclophilin-like domain superfamily, and Thiol protease: pcp, AB434_0655, AB434_0656, pxpA, AB434_0658, AB434_0659, AB434_0660
Mixed, incl. tRNA (guanine) methyltransferase activity, and PRC-barrel domain: AB434_2707, AB434_2709, AB434_2710, AB434_2714, rimM, trmD
Mixed, incl. Fumarylacetoacetase-like, C-terminal domain superfamily, and GAF-like domain superfamily: AB434_0033, AB434_0034, AB434_0286, AB434_0296, AB434_0784, AB434_0785, AB434_0786, AB434_0787, AB434_0788, AB434_0789, AB434_0790, AB434_0791, AB434_0792, AB434_0793, AB434_0794, AB434_0799, AB434_0800, AB434_0801, AB434_0802, AB434_0803, AB434_1558, AB434_1559, AB434_1560, AB434_1561, AB434_2463, AB434_2464, AB434_2942, AB434_2943, AB434_2944, AB434_4008
Mixed, incl. Tyrosine metabolism, and GAF-like domain superfamily: AB434_0784, AB434_0785, AB434_0786, AB434_0787, AB434_0788, AB434_0789, AB434_0790, AB434_0791, AB434_0792, AB434_0793, AB434_0794, AB434_0799, AB434_0800, AB434_0801, AB434_0802, AB434_0803, AB434_1558, AB434_1559, AB434_1560, AB434_1561, AB434_2942, AB434_2943, AB434_2944
Mixed, incl. Gentisate 1,2-dioxygenase-like, and Bacterial transcriptional regulator: AB434_0784, AB434_0785, AB434_0786, AB434_0787, AB434_0788, AB434_0789, AB434_0790, AB434_0791, AB434_0792, AB434_0793, AB434_0794, AB434_0799, AB434_0800, AB434_0801, AB434_0802, AB434_0803
Mixed, incl. Monooxygenase, and Acyl-CoA thioester hydrolase YbgC/YbaW family: AB434_0790, AB434_0791, AB434_0792, AB434_0793, AB434_0794
Mixed, incl. Gentisate 1,2-dioxygenase-like, and Fumarylacetoacetase-like, C-terminal: AB434_0784, AB434_0785, AB434_0786, AB434_0787, AB434_0788, AB434_0802, AB434_0803
Mixed, incl. Xylene degradation, and Glycosyl hydrolases family 25: AB434_0033, AB434_0034, AB434_0286, AB434_2463, AB434_2464, AB434_4008
Mixed, incl. Winged helix DNA-binding domain superfamily, and Chromate transport: AB434_0173, AB434_0174, AB434_0177, AB434_0185, AB434_0815, AB434_0816, AB434_0817, AB434_1096, AB434_1097, AB434_1098, AB434_1403, AB434_1404, AB434_1435, AB434_1436, amj, AB434_1523, AB434_1524, AB434_1527, AB434_2427, AB434_2428, AB434_2429, AB434_2430, AB434_2431, AB434_2432, AB434_2433, AB434_2434, AB434_2526, AB434_2642, AB434_2969, AB434_2970, AB434_2971, AB434_2972, AB434_2973, AB434_2974, AB434_3589, AB434_3590, AB434_3591, AB434_3592, AB434_3593, AB434_3946, AB434_3947, AB434_3948, AB434_3949, AB434_3950
Mostly uncharacterized, incl. LysR, substrate-binding, and HTH domain AraC-type, conserved site: AB434_0173, AB434_0174, AB434_0177, AB434_0185, AB434_0815, AB434_0816, AB434_0817, AB434_1096, AB434_1097, AB434_1098, AB434_1403, AB434_1404, AB434_1435, AB434_1436, amj, AB434_1523, AB434_1524, AB434_1527, AB434_2433, AB434_2526, AB434_2642, AB434_2969, AB434_2970, AB434_2971, AB434_2972, AB434_2973, AB434_2974, AB434_3946, AB434_3947, AB434_3948, AB434_3949, AB434_3950
Mixed, incl. LysR, substrate-binding, and HTH domain AraC-type, conserved site: AB434_0173, AB434_0174, AB434_0177, AB434_0185, AB434_0815, AB434_0816, AB434_0817, AB434_1096, AB434_1097, AB434_1098, AB434_1403, AB434_1404, AB434_2433, AB434_2526, AB434_2642, AB434_2969, AB434_2970, AB434_2971, AB434_2972, AB434_2973, AB434_2974
Mostly uncharacterized, incl. NAD(P)-binding domain, and HTH ArsR-type DNA-binding domain: AB434_0173, AB434_0174, AB434_0815, AB434_0816, AB434_0817, AB434_2969, AB434_2970, AB434_2971, AB434_2972, AB434_2973, AB434_2974
Mixed, incl. HTH ArsR-type DNA-binding domain, and Amino acid permease, conserved site: AB434_2969, AB434_2970, AB434_2971, AB434_2972, AB434_2973, AB434_2974
Mixed, incl. NAD(P)-binding domain, and Transcription regulator Rrf2: AB434_0173, AB434_0174, AB434_0815, AB434_0816, AB434_0817
Mixed, incl. HTH domain AraC-type, conserved site, and FMN-binding split barrel: AB434_0185, AB434_1096, AB434_1097, AB434_1098, AB434_2433, AB434_2642
Mostly uncharacterized, incl. AhpD-like, and Helix_turn_helix ASNC type: AB434_1435, AB434_1436, amj, AB434_1523, AB434_1524, AB434_1527, AB434_3946, AB434_3947, AB434_3948, AB434_3949, AB434_3950
Mixed, incl. AhpD-like, and Helix_turn_helix ASNC type: AB434_3946, AB434_3947, AB434_3948, AB434_3949, AB434_3950
Peptidase S26, and Ribonuclease HII: AB434_2718, rnhB, AB434_2721, AB434_2722, lepB
Mixed, incl. Chromate transport, and AsnC-type HTH domain: AB434_2427, AB434_2428, AB434_2429, AB434_2430, AB434_2431, AB434_2432, AB434_2434, AB434_3589, AB434_3590, AB434_3591, AB434_3592, AB434_3593
Chromate transport, and Integrase activity: AB434_2427, AB434_2428, AB434_2429, AB434_2430, AB434_2431, AB434_2432
Mixed, incl. Winged helix-turn-helix DNA-binding, and Glutamate/phenylalanine/leucine/valine/L-tryptophan dehydrogenase, bacterial/archaeal: AB434_3589, AB434_3590, AB434_3591, AB434_3592, AB434_3593
Mostly uncharacterized, incl. Cell death, and Regulation of transport: AB434_0120, AB434_0298, AB434_0299, AB434_1019, AB434_1020, AB434_1021, AB434_1022, AB434_1023, AB434_1024, AB434_1487, AB434_1488, AB434_2564, AB434_2567, AB434_2888, AB434_2889, AB434_2984, AB434_2985, AB434_2986, AB434_2987, AB434_2988, AB434_3060, AB434_3061, AB434_3062, AB434_3063, AB434_3064, AB434_3070, AB434_3072, AB434_3073, AB434_3074
Mixed, incl. Cell death, and acyl-CoA hydrolase activity: AB434_0298, AB434_0299, AB434_1019, AB434_1020, AB434_1021, AB434_1022, AB434_1023, AB434_1024, AB434_1487, AB434_1488, AB434_2564, AB434_2567, AB434_2888, AB434_2889, AB434_2984, AB434_2985, AB434_2986, AB434_2987, AB434_2988
Mixed, incl. Cell death, and Aminoacyl-tRNA editing domain: AB434_1019, AB434_1020, AB434_1021, AB434_1022, AB434_1023, AB434_1024, AB434_2984, AB434_2985, AB434_2986, AB434_2987, AB434_2988
Mixed, incl. Cell death, and Aminoacyl-tRNA editing domain: AB434_1019, AB434_1020, AB434_1021, AB434_1022, AB434_1023, AB434_1024
